Isopentenyl diphosphate biosynthesis via DXP pathway in Shigella sonnei Ss046

Class: Isoprenoid biosynthesis. Proteins placed by automatic annotation (unreviewed entries).

Sub-pathway: isopentenyl diphosphate from 1-deoxy-D-xylulose 5-phosphate
Step 1 of 6: 1-deoxy-D-xylulose-5-phosphate reductoisomerase (EC 1.1.1.267). Genes: yaeM (SSON_0185, Q3Z5I5)
  2-C-methyl-D-erythritol 4-phosphate + NADP(+) = 1-deoxy-D-xylulose 5-phosphate + NADPH + H(+) [RHEA:13717]
